IMP biosynthesis via salvage pathway in Oribacterium sinus F0268

Class: Purine metabolism. Proteins placed by automatic annotation (unreviewed entries).

Sub-pathway: IMP from hypoxanthine
Step 1 of 1: hypoxanthine phosphoribosyltransferase (EC 2.4.2.8). Genes: hpt (HMPREF6123_1518, C2KYE9)
  GMP + diphosphate = guanine + 5-phospho-alpha-D-ribose 1-diphosphate [RHEA:25424]
  IMP + diphosphate = hypoxanthine + 5-phospho-alpha-D-ribose 1-diphosphate [RHEA:17973]
